CTP biosynthesis via salvage pathway in Castanea mollissima

Class: Pyrimidine metabolism. Proteins placed by automatic annotation (unreviewed entries).

Sub-pathway: CTP from cytidine
Step 1 of 3: uridine/cytidine kinase (EC 2.7.1.48). Genes: CMV_013877 (A0A8J4RCM8), CMV_029398 (A0A8J4VDH3)
  uridine + ATP = UMP + ADP + H(+) [RHEA:16825]
  cytidine + ATP = CMP + ADP + H(+) [RHEA:24674]
Step 1 of 3: uridine/cytidine kinase (EC 2.7.1.48). Genes: CMV_024150 (A0A8J4V9Y3)
  cytidine + ATP = CMP + ADP + H(+) [RHEA:24674]
  uridine + ATP = UMP + ADP + H(+) [RHEA:16825]
